5-phospho-alpha-D-ribose 1-diphosphate biosynthesis in Pseudomonas cerasi

Class: Metabolic intermediate biosynthesis. Proteins placed by automatic annotation (unreviewed entries).

Sub-pathway: 5-phospho-alpha-D-ribose 1-diphosphate from D-ribose 5-phosphate (route I)
Step 1 of 1: ribose-phosphate diphosphokinase (EC 2.7.6.1). Genes: prs (PL963_00936, A0A193SJT4)
  D-ribose 5-phosphate + ATP = 5-phospho-alpha-D-ribose 1-diphosphate + AMP + H(+) [RHEA:15609]

Sub-pathway: 5-phospho-alpha-D-ribose 1-diphosphate from D-ribose 5-phosphate (route II)
Step 3 of 3: ribose 1,5-bisphosphate phosphokinase (EC 2.7.4.23). Genes: phnN (PL963_03065, A0A193SQY5)
  alpha-D-ribose 1,5-bisphosphate + ATP = 5-phospho-alpha-D-ribose 1-diphosphate + ADP [RHEA:20109]
